LPS lipid A biosynthesis in Kosakonia oryzendophytica

Class: Bacterial outer membrane biogenesis. Proteins placed by automatic annotation (unreviewed entries).

Member: UDP-N-acetylglucosamine diphosphorylase (EC 2.7.7.23); glucosamine-1-phosphate N-acetyltransferase (EC 2.3.1.157). Genes: glmU (GA0061071_11658, A0A1C4E194)
  N-acetyl-alpha-D-glucosamine 1-phosphate + UTP + H(+) = UDP-N-acetyl-alpha-D-glucosamine + diphosphate [RHEA:13509]
  alpha-D-glucosamine 1-phosphate + acetyl-CoA = N-acetyl-alpha-D-glucosamine 1-phosphate + CoA + H(+) [RHEA:13725]
